Protein biosynthesis > ribosome biogenesis > large ribosomal subunit (LSU) > LSU proteome > component RPL19
Vaccinium macrocarpon, MapMan bin assignment (PLAZA 5.0)

Identifier: 17.1.2.1.20
Parent bin: Protein biosynthesis > ribosome biogenesis > large ribosomal subunit (LSU) > LSU proteome

Genes assigned to this bin (3):
- vmacro15136
- vmacro08106
- vmacro23240
